Target: TNIK
Organism: Homo sapiens
Evidence: text mining, prediction, high-throughput screens or automatic expansion of pathway diagrams; not curated as such by hand
Identifier: Q9UKE5
Protein name: TRAF2 and NCK-interacting protein kinase

Text-mined or predicted regulation:
1. CTNNB1 (Catenin beta-1) acts on TNIK [REACH; PMID 22904686]
2. TAOK1 (Serine/threonine-protein kinase TAO1) acts on TNIK [Sparser; PMID 31042012]
3. Transcription factors without a cited paper, each regulates transcription of TNIK: AHR, ARNT, BATF, CDX2, CEBPB, CEBPG, FOSL1, FOSL2, FOXA2, FOXM1, FOXO1, GATA1, GATA6, HIF1A, IKZF1, IRF4, JUN, JUNB, JUND, KLF3, MAFF, MAFG, MAFK, MEF2A, NCOA3, NFE2L1, NFIC, PBX2, PBX3, PDX1, PKNOX1, PROX1, RUNX2, RUNX3, SIX2, SOX2, STAT5B, TBX21, TCF12, TCF7L2, TEAD4, TP73, YY1, ZEB2, ZNF24 [ReMap, DoRothEA confidence D]; CEBPA, FOS, GATA2, TAL1 [PAZAR, ReMap, DoRothEA confidence B]; CTCF, E2F1, ESR1, FOXA1, GATA3, HNF4A, SPI1, STAT1, TFAP2C, ZNF263 [PAZAR, DoRothEA confidence D]; EGR1 [ENCODE-proximal, PAZAR, DoRothEA confidence D]; ETV1, MEIS1, MEIS2 [ARACNe-GTEx, ReMap, DoRothEA confidence C]; MITF [ARACNe-GTEx, PAZAR, DoRothEA confidence D]; MYBL2, PRDM1 [JASPAR, ReMap, DoRothEA confidence C]
4. Phosphorylation at Thr187 by TNIK [REACH; PMID 26645429]; TAOK1 [Sparser; PMID 31042012]
5. Phosphorylation at Ser764 by CTNNB1 [REACH; PMID 22904686]